Pathway: Acarbose and validamycin biosynthesis - Sphingosinicella sp. BN140058
KEGG pathway sphs00525
Organism: Sphingosinicella sp. BN140058 (Prokaryotes > Bacteria > Alphaproteobacteria > Sphingosinicella)
Genes are placed on KEGG's reference pathway by orthology. The organism may not use every step.
Class: Metabolism > Biosynthesis of other secondary metabolites

## Reactions
D-Glucose 1-phosphate => dTDP-glucose. dTTP + D-Glucose 1-phosphate <=> Diphosphate + dTDP-glucose (R02328, EC 2.7.7.24). Catalysed by glucose-1-phosphate thymidylyltransferase: rfbA (ETR14_03585).
dTDP-glucose => dTDP-4-oxo-6-deoxy-D-glucose. dTDP-glucose <=> dTDP-4-oxo-6-deoxy-D-glucose + H2O (R06513, EC 4.2.1.46). Catalysed by dTDP-glucose 4,6-dehydratase: rfbB (ETR14_03600).

## Compounds on the reference map, across all species
D-Glucose 1-phosphate; dTDP-glucose; dTDP-4-amino-4,6-dideoxy-D-glucose; Acarbose; dTDP-4-oxo-6-deoxy-D-glucose; Validamycin A; 2-epi-5-epi-Valiolone; 2-epi-5-epi-Valiolone 7-phosphate; 5-epi-Valiolone 7-phosphate; 5-epi-Valiolone; 2-Keto-5-epi-valiolone; Valienone; Valienone 7-phosphate; Salbostatin; Cetoniacytone A; Validoxylamine A; alpha-D-Sedoheptulopyranose 7-phosphate; Acarbose 7IV-phosphate; 5-epi-Valiolol 7-phosphate; 1-epi-Valienol 7-phosphate; 1,7-Diphospho-1-epi-valienol; NDP-1-epi-valienol 7-phosphate; dTDP-acarviose-7-phosphate; 1-epi-Valienol 1-phosphate; NDP-1-epi-valienol; Salbostatin 6'-phosphate; Validamine 7-phosphate; Validone 7-phosphate; Validoxylamine A 7'-phosphate; 2-Amino-5-epi-valiolone; 2-Aminovalienone; Cetoniacytone B; Validamycin B; Valienol 1-phosphate; GDP-valienol; Valienol 7-phosphate

## Related pathways
Pentose phosphate pathway; Amino sugar and nucleotide sugar metabolism
